EMBL GEMs Nafulsella turpanensis ZLM 10: Tyrosine, Tryptophan, and Phenylalanine Metabolism
Organism: Nafulsella turpanensis ZLM 10
19 reactions and 23 genes.
The model file names no subsystems; reactions are grouped by the subsystem or pathway that their identifiers have in BiGG, VMH, KEGG or MetaCyc, so a group may be only a fragment of its pathway.

1. 3-deoxy-D-arabino-heptulosonate 7-phosphate synthetase, EC 2.5.1.54
   D-Erythrose 4-phosphate + H2O + Phosphoenolpyruvate -> 2-Dehydro-3-deoxy-D-arabino-heptonate 7-phosphate + Phosphate  (cytosol)
   Genes: WP_017731192.1 or WP_017733655.1

2. 3-dehydroquinate synthase, EC 4.2.3.4
   2-Dehydro-3-deoxy-D-arabino-heptonate 7-phosphate -> 3-Dehydroquinate + Phosphate  (cytosol)
   Genes: WP_017731193.1 or WP_017732028.1

3. 3-dehydroquinate dehydratase, irreversible, EC 4.2.1.10
   3-Dehydroquinate -> 3-Dehydroshikimate + H2O  (cytosol)
   Genes: WP_017733154.1

4. Shikimate dehydrogenase, EC 1.1.1.282
   3-Dehydroshikimate + H+ + NADPH <-> NADP+ + Shikimate  (cytosol)
   Genes: WP_017730240.1

5. Shikimate kinase, EC 2.7.1.71
   ATP + Shikimate -> ADP + H+ + Shikimate 5-phosphate  (cytosol)
   Genes: WP_017732028.1

6. 3-phosphoshikimate 1-carboxyvinyltransferase, EC 2.5.1.19
   Phosphoenolpyruvate + Shikimate 5-phosphate <-> 5-O-(1-Carboxyvinyl)-3-phosphoshikimate + Phosphate  (cytosol)
   Genes: WP_017731195.1

7. Chorismate synthase, EC 4.2.3.5
   5-O-(1-Carboxyvinyl)-3-phosphoshikimate -> Chorismate + Phosphate  (cytosol)
   Genes: WP_017730121.1

8. Anthranilate synthase, EC 4.1.3.27
   Chorismate + L-Glutamine -> Anthranilate + L-Glutamate + H+ + Pyruvate  (cytosol)
   Genes: WP_017733648.1 or WP_017733650.1 or WP_017733878.1 or (WP_017730013.1 and WP_017731683.1) or (WP_017730013.1 and WP_017733648.1) or (WP_017733648.1 and WP_017733649.1)

9. Anthranilate phosphoribosyltransferase, EC 2.4.2.18
   Anthranilate + 5-Phospho-alpha-D-ribose 1-diphosphate -> Diphosphate + N-(5-Phospho-D-ribosyl)anthranilate  (cytosol)
   Genes: WP_017733648.1 or WP_017733650.1

10. Phosphoribosylanthranilate isomerase (irreversible), EC 5.3.1.24
   N-(5-Phospho-D-ribosyl)anthranilate -> 1-(2-Carboxyphenylamino)-1-deoxy-D-ribulose 5-phosphate  (cytosol)
   Genes: WP_017733652.1

11. Indole-3-glycerol-phosphate synthase, EC 4.1.1.48
   1-(2-Carboxyphenylamino)-1-deoxy-D-ribulose 5-phosphate + H+ -> C'-(3-Indolyl)-glycerol 3-phosphate + CO2 + H2O  (cytosol)
   Genes: WP_017733651.1

12. Tryptophan synthase (indoleglycerol phosphate), EC 4.2.1.20
   C'-(3-Indolyl)-glycerol 3-phosphate + L-Serine -> Glyceraldehyde 3-phosphate + H2O + L-Tryptophan  (cytosol)
   Genes: WP_017733654.1 or (WP_017733653.1 and WP_017733654.1)

13. Tryptophan synthase (indoleglycerol phosphate), EC 4.2.1.20
   C'-(3-Indolyl)-glycerol 3-phosphate -> Glyceraldehyde 3-phosphate + Indole  (cytosol)
   Genes: WP_017733654.1

14. Tryptophan synthase (indole), EC 4.2.1.20
   Indole + L-Serine -> H2O + L-Tryptophan  (cytosol)
   Genes: WP_017733653.1

15. Phenylalanine transaminase, EC 2.6.1.9
   2-Oxoglutarate + L-Phenylalanine <-> L-Glutamate + Phenylpyruvate  (cytosol)
   Genes: WP_017732300.1 or WP_040664760.1 or WP_086009476.1

16. Tyrosine transaminase, EC 2.6.1.1, 2.6.1.5, 2.6.1.57
   2-Oxoglutarate + L-Tyrosine <-> 3-(4-Hydroxyphenyl)pyruvate + L-Glutamate  (cytosol)
   Genes: WP_017732300.1 or WP_040664760.1 or WP_086009476.1

17. Chorismate mutase, EC 5.4.99.5
   Chorismate -> Prephenate  (cytosol)
   Genes: WP_017730143.1 or WP_017731192.1

18. Prephenate dehydrogenase, EC 1.3.1.12
   NAD+ + Prephenate -> 3-(4-Hydroxyphenyl)pyruvate + CO2 + NADH  (cytosol)
   Genes: WP_017732299.1

19. Prephenate dehydratase, EC 4.2.1.91
   H+ + Prephenate -> CO2 + H2O + Phenylpyruvate  (cytosol)
   Genes: WP_017730143.1